ABC transporters - Rhizobium hidalgonense
KEGG pathway rhid02010
Organism: Rhizobium hidalgonense (Prokaryotes > Bacteria > Alphaproteobacteria > Rhizobium)
The steps and any description are KEGG's general ones. This genome's genes are matched to them by orthology.
Class: Environmental Information Processing > Membrane transport

Interactions and regulation (reference wiring, genes placed by orthology)
- Sulfate/Thiosulfate is linked to the complex of FFM81_028980 [cysA] + cysW + cysT (relation type not given).
- Orthophosphate is linked to the complex of FFM81_018430 [pstB] + pstA + pstC + FFM81_018445 [pstS] (relation type not given).
- Nitrate/Nitrite/Cyanate is linked to the complex of FFM81_025460 [nrtC] + ntrB + FFM81_025450 [nrtA] (relation type not given).
- Orthophosphoric monoester is linked to the complex of phnC + phnE + phnD (relation type not given).
- Lipopolysaccharide is linked to the complex of FFM81_017185 [wzt] + FFM81_017190 [wzm] (relation type not given).
- Taurine is linked to the complex of FFM81_022990 [tauB] + FFM81_022995 [tauC] + tauA (relation type not given).
- Alkanesulfonate is linked to the complex of FFM81_009100 [ssuB]/FFM81_024105 [ssuB] + FFM81_009095 [ssuC]/FFM81_024110 [ssuC] + FFM81_009080 [ssuA]/FFM81_009085 [ssuA]/FFM81_024100 [ssuA] (relation type not given).
- Octopine/Nopaline is linked to the complex of FFM81_025740 [occP]/FFM81_030930 [occP] + FFM81_025730 [occQ]/FFM81_025970 [occQ]/FFM81_030920 [occQ] + FFM81_025725 [occM]/FFM81_025975 [occM]/FFM81_030925 [occM] + FFM81_025735 [occT]/FFM81_025965 [occT]/FFM81_030915 [occT] (relation type not given).
- Lipo-oligosaccharide is linked to the complex of nodI + FFM81_032075 [nodJ] (relation type not given).
- Spermidine/Putrescine is linked to the complex of FFM81_029850 [potA] + FFM81_029860 [potB] + FFM81_029865 [potC] + FFM81_029855 [potD] (relation type not given).
- Fe3+ is linked to the complex of FFM81_000680 [afuC]/FFM81_025325 [afuC] + FFM81_000675 [afuB]/FFM81_025330 [afuB] + FFM81_003060 [afuA] group (FFM81_003060 [afuA], FFM81_000670 [afuA], FFM81_025335 [afuA], FFM81_025340 [afuA]) (relation type not given).
- Molybdate is linked to the complex of modC + modB + modA (relation type not given).
- L-Cystine is linked to the complex of FFM81_000405 [tcyC] + FFM81_000410 [tcyB] + FFM81_000415 [tcyA] (relation type not given).
- L-Amino acid is linked to the complex of FFM81_011540 [aapP] + FFM81_011535 [aapM] + FFM81_011530 [aapQ] + FFM81_011525 [aapJ] (relation type not given).
- L-Cystine is linked to the complex of FFM81_005190 [tcyN] + FFM81_005205 [tcyM] + FFM81_005200 [tcyL] + FFM81_005195 [tcyK] (relation type not given).
- Lipoprotein is linked to the complex of FFM81_012995 [lolD] + FFM81_013000 [lolC_E_F] (relation type not given).
- Mannopine is linked to the complex of FFM81_027770 [attB] + FFM81_027760 [attA1] + FFM81_027775 [attC] + FFM81_027765 [attA2] (relation type not given).
- Putrescine is linked to the complex of FFM81_017335 [potI]/FFM81_025890 [potI] + FFM81_017345 [potG]/FFM81_025900 [potG] + FFM81_017350 [potF]/FFM81_025905 [potF] + FFM81_017340 [potH]/FFM81_025895 [potH] (relation type not given).
- Lipopolysaccharide is linked to the complex of lptB + lptG + lptF (relation type not given).
- Heme is linked to the complex of ccmA + ccmB + FFM81_000935 [ccmC] (relation type not given).
- Maltose/Maltodextrin is linked to ugpC group (ugpC, FFM81_002560 [malK], FFM81_006670 [malK], FFM81_023370 [malK], FFM81_022060 [msmX], FFM81_001380 [msmX], FFM81_002425 [msmX], FFM81_008590 [msmX], FFM81_008595 [msmX], FFM81_008955 [msmX], FFM81_010725 [msmX], FFM81_012460 [msmX], FFM81_024390 [msmX], FFM81_024395 [msmX], FFM81_022825 [msmX]) (relation type not given).
- Betaine/Choline/L-Proline is linked to the complex of choV/FFM81_024580 [proV] + choW/FFM81_024575 [proW] + choX group (choX, FFM81_005725 [proX], FFM81_008740 [proX], FFM81_024570 [proX]) (relation type not given).
- Betaine/Choline/L-Proline is linked to the complex of FFM81_018565 [opuA]/FFM81_023460 [opuA] + FFM81_018560 [opuBD]/FFM81_018570 [opuBD]/FFM81_023465 [opuBD] + FFM81_018555 [opuC]/FFM81_023485 [opuC] (relation type not given).
- Galactose oligosaccharide/Cyclomaltodextrin/Maltodextrin is linked to ugpC group (relation type not given).
- L-Valine/L-Leucine/L-Isoleucine is linked to the complex of FFM81_003730 [livF] group (FFM81_003730 [livF], FFM81_004490 [livF], FFM81_024660 [livF], FFM81_029090 [livF], FFM81_032255 [livF]) + FFM81_003735 [livG] group (FFM81_003735 [livG], FFM81_004485 [livG], FFM81_024655 [livG], FFM81_029085 [livG], FFM81_032260 [livG]) + livM group (livM, FFM81_003740 [livM], FFM81_024670 [livM], FFM81_029100 [livM], FFM81_032265 [livM]) + FFM81_003745 [livH] group (FFM81_003745 [livH], FFM81_004475 [livH], FFM81_013725 [livH], FFM81_024665 [livH], FFM81_029095 [livH], FFM81_032270 [livH]) + FFM81_003750 [livK] group (FFM81_003750 [livK], FFM81_004500 [livK], FFM81_005690 [livK], FFM81_009965 [livK], FFM81_024650 [livK], FFM81_029080 [livK], FFM81_032275 [livK]) (relation type not given).
- Melibiose/Raffinose/Isomaltotriose is linked to the complex of FFM81_022060 [msmX] group (ugpC, FFM81_022060 [msmX], FFM81_001380 [msmX], FFM81_002425 [msmX], FFM81_008590 [msmX], FFM81_008595 [msmX], FFM81_008955 [msmX], FFM81_010725 [msmX], FFM81_012460 [msmX], FFM81_024390 [msmX], FFM81_024395 [msmX], FFM81_022825 [msmX]) + FFM81_022820 [msmG] group (FFM81_022820 [msmG], FFM81_021425 [msmG], FFM81_021545 [msmG], FFM81_006660 [msmG], FFM81_011085 [msmG], FFM81_013330 [msmG]) + FFM81_022815 [msmF] group (FFM81_022815 [msmF], FFM81_021420 [msmF], FFM81_021540 [msmF], FFM81_006655 [msmF], FFM81_011090 [msmF], FFM81_013335 [msmF]) + FFM81_022810 [msmE] group (FFM81_022810 [msmE], FFM81_021415 [msmE], FFM81_021535 [msmE], FFM81_006650 [msmE], FFM81_011095 [msmE], FFM81_013340 [msmE]) (relation type not given).
- Lactose/L-Arabinose is linked to the complex of ugpC + FFM81_028720 [lacG] + FFM81_028715 [lacF] + FFM81_028710 [lacE] (relation type not given).
- Mannitol/D-Sorbitol is linked to the complex of ugpC group + FFM81_002555 [smoG] + FFM81_002550 [smoF] + FFM81_002545 [smoE] (relation type not given).
- D-Methionine is linked to the complex of FFM81_028665 [metN] + FFM81_028670 [metI] + FFM81_028660 [metQ] (relation type not given).
- Urea is linked to the complex of urtE + urtD + urtC + urtB + urtA (relation type not given).
- Sucrose/Maltose/alpha,alpha-Trehalose is linked to the complex of FFM81_017450 [aglE] + FFM81_022060 [msmX] group + FFM81_017440 [aglG] + FFM81_017445 [aglF] (relation type not given).
- Digalacturonate is linked to the complex of FFM81_011015 [aguG]/FFM81_024010 [aguG] + FFM81_011020 [aguF]/FFM81_024015 [aguF] + FFM81_011025 [aguE]/FFM81_024040 [aguE] (relation type not given).
- Oligopeptide is linked to the complex of FFM81_005655 [oppF] + FFM81_005660 [oppD] + FFM81_005665 [oppC] + FFM81_005670 [oppB] + FFM81_005675 [oppA] (relation type not given).
- Dipeptide/Heme/5-Aminolevulinate is linked to the complex of FFM81_017250 [dppF] + FFM81_017255 [dppD] + FFM81_017260 [dppC] + FFM81_017265 [dppB] + FFM81_017270 [dppA] (relation type not given).
- alpha,alpha-Trehalose/Maltose is linked to the complex of FFM81_002560 [malK] group (ugpC, FFM81_002560 [malK], FFM81_006670 [malK], FFM81_023370 [malK]) + FFM81_023375 [thuG] + FFM81_023380 [thuF] + FFM81_023385 [thuE] (relation type not given).
- Cellobiose is linked to FFM81_022060 [msmX] group (relation type not given).
- alpha-1,5-L-Arabinobiose/alpha-1,5-L-Arabinotriose/alpha-1,5-L-Arabinotetraose is linked to FFM81_022060 [msmX] group (relation type not given).
- Chitobiose is linked to FFM81_022060 [msmX] group (relation type not given).
- Phospholipid is linked to the complex of FFM81_009575 [mlaF] + FFM81_009570 [mlaE] + FFM81_009580 [mlaD] (relation type not given).
- Fe(III)hydroxamate is linked to the complex of FFM81_025140 [fhuD] + fhuB + FFM81_029115 [fhuC] (relation type not given).
- D-Glucose/D-Mannose is linked to the complex of FFM81_022060 [msmX] group + FFM81_022065 [gtsC] group (FFM81_022065 [gtsC], FFM81_002420 [gtsC], FFM81_008950 [gtsC], FFM81_012465 [gtsC]) + FFM81_022070 [gtsB] group (FFM81_022070 [gtsB], FFM81_002415 [gtsB], FFM81_008945 [gtsB], FFM81_012470 [gtsB]) + FFM81_022075 [gtsA] group (FFM81_022075 [gtsA], FFM81_002410 [gtsA], FFM81_008940 [gtsA], FFM81_012475 [gtsA]) (relation type not given).
- Adenosine/Inosine/Uridine is linked to the complex of FFM81_022555 [bmpA] group (FFM81_022555 [bmpA], FFM81_021485 [bmpA], FFM81_020150 [bmpA], FFM81_010940 [bmpA], FFM81_025470 [bmpA]) + FFM81_022540 [nupC] group (FFM81_022540 [nupC], FFM81_021465 [nupC], FFM81_020135 [nupC], FFM81_010945 [nupC], FFM81_025480 [nupC]) + FFM81_022550 [nupA] group (FFM81_022550 [nupA], FFM81_021475 [nupA], FFM81_020145 [nupA], FFM81_010955 [nupA], FFM81_025490 [nupA]) + FFM81_022545 [nupB] group (FFM81_022545 [nupB], FFM81_021470 [nupB], FFM81_020140 [nupB], FFM81_010950 [nupB], FFM81_025475 [nupB]) (relation type not given).
- Zinc cation is linked to the complex of FFM81_007575 [znuC] + znuB + FFM81_007570 [znuA] (relation type not given).
- L-Arabinose is linked to the complex of araG + araH + FFM81_002480 [araF] (relation type not given).
- D-Xylose is linked to the complex of FFM81_021980 [xylG]/FFM81_005285 [xylG] + FFM81_021985 [xylH]/FFM81_005290 [xylH] + xylF/FFM81_021975 [xylF] (relation type not given).
- AI-2/D-Ribose/D-Xylose is linked to the complex of FFM81_021840 [rbsA] group (FFM81_021840 [rbsA], FFM81_022235 [rbsA], FFM81_022365 [rbsA], FFM81_019460 [rbsA], FFM81_016765 [rbsA], FFM81_018525 [rbsA], FFM81_002730 [rbsA], FFM81_009290 [rbsA], FFM81_023660 [rbsA], FFM81_028435 [rbsA], FFM81_029480 [rbsA], FFM81_031205 [rbsA], FFM81_015995 [rbsA]) + FFM81_021835 [rbsC] group (FFM81_021835 [rbsC], FFM81_022225 [rbsC], FFM81_022230 [rbsC], FFM81_022360 [rbsC], FFM81_019455 [rbsC], FFM81_015990 [rbsC], FFM81_016770 [rbsC], FFM81_018530 [rbsC], FFM81_002735 [rbsC], FFM81_005155 [rbsC], FFM81_009300 [rbsC], FFM81_023655 [rbsC], FFM81_028440 [rbsC], FFM81_028445 [rbsC], FFM81_029485 [rbsC], FFM81_029490 [rbsC], FFM81_031200 [rbsC]) + FFM81_016760 [rbsB] group (FFM81_016760 [rbsB], FFM81_021845 [rbsB], FFM81_022240 [rbsB], FFM81_022355 [rbsB], FFM81_019465 [rbsB], FFM81_015985 [rbsB], FFM81_018520 [rbsB], FFM81_002740 [rbsB], FFM81_005140 [rbsB], FFM81_009295 [rbsB], FFM81_023665 [rbsB], FFM81_028430 [rbsB], FFM81_029475 [rbsB], FFM81_031210 [rbsB]) (relation type not given).
- D-Galactofuranose is linked to the complex of FFM81_010935 [ytfQ] + FFM81_010930 [ytfR] + yjfF/FFM81_010925 [ytfT] (relation type not given).
- Biotin is linked to the complex of FFM81_016365 [bioN] + FFM81_016360 [bioM] + FFM81_016370 [bioY] (relation type not given).
- D-Fructose is linked to the complex of FFM81_018660 [frcA] + FFM81_018665 [frcC] + FFM81_018670 [frcB] (relation type not given).
- D-Rhamnose is linked to the complex of FFM81_029145 [rhaT] + FFM81_029135 [rhaQ] + FFM81_029140 [rhaP] + rhaS (relation type not given).
- Biotin is linked to FFM81_016370 [bioY] (relation type not given).
- sn-Glycerol 3-phosphate is linked to the complex of FFM81_004250 [ugpC]/FFM81_007400 [ugpC]/FFM81_023295 [ugpC] + ugpE/FFM81_004245 [ugpE]/FFM81_007415 [ugpE] + ugpA/FFM81_004240 [ugpA]/FFM81_007410 [ugpA] + ugpB/FFM81_004235 [ugpB]/FFM81_007405 [ugpB] (relation type not given).
- myo-Inositol is linked to the complex of FFM81_000320 [inositol transport system ATP-binding protein] + FFM81_000325 [inositol transport system permease protein] + FFM81_000315 [inositol transport system substrate-binding protein]/FFM81_024055 [inositol transport system substrate-binding protein] (relation type not given).
- Inositol 1-phosphate is linked to the complex of FFM81_021310 [inoK]/FFM81_028805 [inoK] + FFM81_021305 [inoG]/FFM81_028800 [inoG] + FFM81_021300 [inoF]/FFM81_028795 [inoF] + FFM81_021295 [inoE]/FFM81_028790 [inoE] (relation type not given).
- Glycerol is linked to the complex of FFM81_028480 [glpS] + FFM81_028465 [glpQ] + FFM81_028470 [glpP] + FFM81_028455 [glpV] + FFM81_028475 [glpT] (relation type not given).

Genes
- FFM81_028995: sulfate ABC transporter substrate-binding protein [K23163]
- cysT (FFM81_028990): sulfate ABC transporter permease subunit CysT [K02046]
- cysW (FFM81_028985): sulfate ABC transporter permease subunit CysW [K02047]
- FFM81_028980: sulfate/molybdate ABC transporter ATP-binding protein [K02045; EC 7.3.2.3]
- FFM81_025450: ABC transporter substrate-binding protein [K15576]
- ntrB (FFM81_025455): nitrate ABC transporter permease [K15577]
- FFM81_025460: ABC transporter ATP-binding protein [K15578; EC 7.3.2.4]
- tauA (FFM81_022985): taurine ABC transporter substrate-binding protein [K15551]
- FFM81_022995: ABC transporter permease subunit [K15552]
- FFM81_022990: ABC transporter ATP-binding protein [K10831; EC 7.6.2.7]
- FFM81_009080: aliphatic sulfonate ABC transporter substrate-binding protein [K15553]
- FFM81_009085: aliphatic sulfonate ABC transporter substrate-binding protein [K15553]
- FFM81_024100: ABC transporter substrate-binding protein [K15553]
- FFM81_009095: ABC transporter permease subunit [K15554]
- FFM81_024110: ABC transporter permease [K15554]
- FFM81_009100: ATP-binding cassette domain-containing protein [K15555; EC 7.6.2.14]
- FFM81_024105: ABC transporter ATP-binding protein [K15555; EC 7.6.2.14]
- modA (FFM81_000220): molybdate ABC transporter substrate-binding protein [K02020]
- modB (FFM81_000215): molybdate ABC transporter permease subunit [K02018]
- modC (FFM81_000210): molybdenum ABC transporter ATP-binding protein [K02017; EC 7.3.2.5]
- FFM81_003060: ABC transporter substrate-binding protein [K02012]
- FFM81_000670: iron ABC transporter substrate-binding protein [K02012]
- FFM81_025335: ABC transporter substrate-binding protein [K02012]
- FFM81_025340: ABC transporter substrate-binding protein [K02012]
- FFM81_000675: iron ABC transporter permease [K02011]
- FFM81_025330: iron ABC transporter permease [K02011]
- FFM81_000680: ABC transporter ATP-binding protein [K02010; EC 7.2.2.7]
- FFM81_025325: ABC transporter ATP-binding protein [K02010; EC 7.2.2.7]
- FFM81_029855: spermidine/putrescine ABC transporter substrate-binding protein [K11069]
- FFM81_029865: ABC transporter permease [K11070]
- FFM81_029860: ABC transporter permease [K11071]
- FFM81_029850: ABC transporter ATP-binding protein [K11072; EC 7.6.2.11]
- FFM81_017350: polyamine ABC transporter substrate-binding protein [K11073]
- FFM81_025905: polyamine ABC transporter substrate-binding protein [K11073]
- FFM81_017335: ABC transporter permease subunit [K11074]
- FFM81_025890: ABC transporter permease [K11074]
- FFM81_017340: ABC transporter permease subunit [K11075]
- FFM81_025895: ABC transporter permease subunit [K11075]
- FFM81_017345: ABC transporter ATP-binding protein [K11076; EC 7.6.2.16]
- FFM81_025900: ABC transporter ATP-binding protein [K11076; EC 7.6.2.16]
- FFM81_027775: extracellular solute-binding protein [K11077]
- FFM81_027770: ABC transporter permease [K11078]
- FFM81_027765: ABC transporter permease [K11079]
- FFM81_027760: ABC transporter ATP-binding protein [K11080]
- FFM81_005725: choline ABC transporter substrate-binding protein [K02002]
- FFM81_008740: ABC transporter substrate-binding protein [K02002]
- FFM81_024570: ABC transporter substrate-binding protein [K02002]
- choX (FFM81_028360): choline ABC transporter substrate-binding protein [K02002]
- choW (FFM81_005720): choline ABC transporter permease subunit [K02001]
- FFM81_024575: proline/glycine betaine ABC transporter permease [K02001]
- choV (FFM81_005715): choline ABC transporter ATP-binding protein [K02000; EC 7.6.2.9]
- FFM81_024580: glycine betaine/L-proline ABC transporter ATP-binding protein [K02000; EC 7.6.2.9]
- FFM81_018555: ABC transporter substrate-binding protein [K05845]
- FFM81_023485: ABC transporter [K05845]
- FFM81_018560: ABC transporter permease [K05846]
- FFM81_018570: ABC transporter permease [K05846]
- FFM81_023465: ABC transporter permease [K05846]
- FFM81_018565: ABC transporter ATP-binding protein [K05847; EC 7.6.2.9]
- FFM81_023460: ABC transporter ATP-binding protein [K05847; EC 7.6.2.9]
- ugpC (FFM81_001615): sn-glycerol-3-phosphate ABC transporter ATP-binding protein UgpC [K10111; EC 7.5.2.-]
- ugpC (FFM81_020670): sn-glycerol-3-phosphate ABC transporter ATP-binding protein UgpC [K10111; EC 7.5.2.-]
- FFM81_002560: ABC transporter ATP-binding protein [K10111; EC 7.5.2.-]
- FFM81_006670: ABC transporter ATP-binding protein [K10111; EC 7.5.2.-]
- ugpC (FFM81_011010): sn-glycerol-3-phosphate ABC transporter ATP-binding protein UgpC [K10111; EC 7.5.2.-]
- FFM81_023370: ATP-binding cassette domain-containing protein [K10111; EC 7.5.2.-]
- ugpC (FFM81_024020): sn-glycerol-3-phosphate ABC transporter ATP-binding protein UgpC [K10111; EC 7.5.2.-]
- ugpC (FFM81_029700): sn-glycerol-3-phosphate ABC transporter ATP-binding protein UgpC [K10111; EC 7.5.2.-]
- ugpC (FFM81_021430): sn-glycerol-3-phosphate ABC transporter ATP-binding protein UgpC [K10112; EC 7.5.2.-]
- ugpC (FFM81_021560): sn-glycerol-3-phosphate ABC transporter ATP-binding protein UgpC [K10112; EC 7.5.2.-]
- ugpC (FFM81_021765): sn-glycerol-3-phosphate ABC transporter ATP-binding protein UgpC [K10112; EC 7.5.2.-]
- FFM81_022060: ATP-binding cassette domain-containing protein [K10112; EC 7.5.2.-]
- ugpC (FFM81_017970): sn-glycerol-3-phosphate ABC transporter ATP-binding protein UgpC [K10112; EC 7.5.2.-]
- FFM81_001380: ABC transporter ATP-binding protein [K10112; EC 7.5.2.-]
- FFM81_002425: ABC transporter ATP-binding protein [K10112; EC 7.5.2.-]
- ugpC (FFM81_004200): sn-glycerol-3-phosphate ABC transporter ATP-binding protein UgpC [K10112; EC 7.5.2.-]
- FFM81_008590: ABC transporter ATP-binding protein [K10112; EC 7.5.2.-]
- FFM81_008595: ABC transporter ATP-binding protein [K10112; EC 7.5.2.-]
- FFM81_008955: ABC transporter ATP-binding protein [K10112; EC 7.5.2.-]
- FFM81_010725: ABC transporter ATP-binding protein [K10112; EC 7.5.2.-]
- ugpC (FFM81_011080): sn-glycerol-3-phosphate ABC transporter ATP-binding protein UgpC [K10112; EC 7.5.2.-]
- FFM81_012460: ABC transporter ATP-binding protein [K10112; EC 7.5.2.-]
- ugpC (FFM81_023225): sn-glycerol-3-phosphate ABC transporter ATP-binding protein UgpC [K10112; EC 7.5.2.-]
- ugpC (FFM81_024160): sn-glycerol-3-phosphate ABC transporter ATP-binding protein UgpC [K10112; EC 7.5.2.-]
- FFM81_024390: ABC transporter ATP-binding protein [K10112; EC 7.5.2.-]
- FFM81_024395: ABC transporter ATP-binding protein [K10112; EC 7.5.2.-]
- ugpC (FFM81_028015): sn-glycerol-3-phosphate ABC transporter ATP-binding protein UgpC [K10112; EC 7.5.2.-]
- ugpC (FFM81_028070): sn-glycerol-3-phosphate ABC transporter ATP-binding protein UgpC [K10112; EC 7.5.2.-]
- ugpC (FFM81_028965): sn-glycerol-3-phosphate ABC transporter ATP-binding protein UgpC [K10112; EC 7.5.2.-]
- ugpC (FFM81_029610): sn-glycerol-3-phosphate ABC transporter ATP-binding protein UgpC [K10112; EC 7.5.2.-]
- ugpC (FFM81_030175): sn-glycerol-3-phosphate ABC transporter ATP-binding protein UgpC [K10112; EC 7.5.2.-]
- ugpC (FFM81_031220): sn-glycerol-3-phosphate ABC transporter ATP-binding protein UgpC [K10112; EC 7.5.2.-]
- FFM81_022825: ATP-binding cassette domain-containing protein [K10112; EC 7.5.2.-]
- FFM81_022810: extracellular solute-binding protein [K10117]
- FFM81_021415: extracellular solute-binding protein [K10117]
- FFM81_021535: extracellular solute-binding protein [K10117]
- FFM81_006650: carbohydrate ABC transporter substrate-binding protein [K10117]
- FFM81_011095: extracellular solute-binding protein [K10117]
- FFM81_013340: extracellular solute-binding protein [K10117]
- FFM81_022815: sugar ABC transporter permease [K10118]
- FFM81_021420: sugar ABC transporter permease [K10118]
- FFM81_021540: sugar ABC transporter permease [K10118]
- FFM81_006655: sugar ABC transporter permease [K10118]
- FFM81_011090: sugar ABC transporter permease [K10118]
- FFM81_013335: sugar ABC transporter permease [K10118]
- FFM81_022820: carbohydrate ABC transporter permease [K10119]
- FFM81_021425: carbohydrate ABC transporter permease [K10119]
- FFM81_021545: carbohydrate ABC transporter permease [K10119]
- FFM81_006660: carbohydrate ABC transporter permease [K10119]
- FFM81_011085: carbohydrate ABC transporter permease [K10119]
- FFM81_013330: carbohydrate ABC transporter permease [K10119]
- FFM81_028710: sugar ABC transporter substrate-binding protein [K10188]
- FFM81_028715: sugar ABC transporter permease [K10189]
- FFM81_028720: carbohydrate ABC transporter permease [K10190]
- ugpC (FFM81_028725): sn-glycerol-3-phosphate ABC transporter ATP-binding protein UgpC [K10191]
- FFM81_002545: sugar ABC transporter substrate-binding protein [K10227]
- FFM81_002550: sugar ABC transporter permease [K10228]
- FFM81_002555: carbohydrate ABC transporter permease [K10229]
- FFM81_017450: carbohydrate ABC transporter substrate-binding protein [K10232]
- FFM81_017445: sugar ABC transporter permease [K10233]
- FFM81_017440: carbohydrate ABC transporter permease [K10234]
- ugpC (FFM81_017430): sn-glycerol-3-phosphate ABC transporter ATP-binding protein UgpC [K10235]
- FFM81_011025: carbohydrate ABC transporter substrate-binding protein [K17241]
- FFM81_024040: carbohydrate ABC transporter substrate-binding protein [K17241]
- FFM81_011020: sugar ABC transporter permease [K17242]
- FFM81_024015: sugar ABC transporter permease [K17242]
- FFM81_011015: carbohydrate ABC transporter permease [K17243]
- FFM81_024010: carbohydrate ABC transporter permease [K17243]
- FFM81_023385: ABC transporter substrate-binding protein [K10236]
- FFM81_023380: sugar ABC transporter permease [K10237]
- FFM81_023375: carbohydrate ABC transporter permease [K10238]
- FFM81_005325: sugar-binding protein [K10546]
- FFM81_005335: sugar ABC transporter permease [K10547]
- FFM81_005330: sugar ABC transporter ATP-binding protein [K10548; EC 7.5.2.-]
- FFM81_009580: MCE family protein [K02067]
- FFM81_009570: MlaE family lipid ABC transporter permease subunit [K02066]
- FFM81_009575: ABC transporter ATP-binding protein [K02065]
- FFM81_022555: BMP family ABC transporter substrate-binding protein [K07335]
- FFM81_021485: BMP family protein [K07335]
- FFM81_020150: BMP family ABC transporter substrate-binding protein [K07335]
- FFM81_010940: BMP family ABC transporter substrate-binding protein [K07335]
- FFM81_025470: BMP family ABC transporter substrate-binding protein [K07335]
- FFM81_022545: ABC transporter permease [K23535]
- FFM81_021470: ABC transporter permease [K23535]
- FFM81_020140: ABC transporter permease [K23535]
- FFM81_010950: ABC transporter permease [K23535]
- FFM81_025475: ABC transporter permease [K23535]
- FFM81_022540: ABC transporter permease [K23536]
- FFM81_021465: ABC transporter permease [K23536]
- FFM81_020135: ABC transporter permease [K23536]
- FFM81_010945: ABC transporter permease [K23536]
- FFM81_025480: ABC transporter permease [K23536]
- FFM81_022550: ABC transporter ATP-binding protein [K23537]
- FFM81_021475: ABC transporter ATP-binding protein [K23537]
- FFM81_020145: ABC transporter ATP-binding protein [K23537]
- FFM81_010955: ABC transporter ATP-binding protein [K23537]
- FFM81_025490: ABC transporter ATP-binding protein [K23537]
- FFM81_022075: carbohydrate ABC transporter substrate-binding protein [K17315]
- FFM81_002410: carbohydrate ABC transporter substrate-binding protein [K17315]
- FFM81_008940: carbohydrate ABC transporter substrate-binding protein [K17315]
- FFM81_012475: carbohydrate ABC transporter substrate-binding protein [K17315]
- FFM81_022070: sugar ABC transporter permease [K17316]
- FFM81_002415: sugar ABC transporter permease [K17316]
- FFM81_008945: sugar ABC transporter permease [K17316]
- FFM81_012470: sugar ABC transporter permease [K17316]
- FFM81_022065: carbohydrate ABC transporter permease [K17317]
- FFM81_002420: carbohydrate ABC transporter permease [K17317]
- FFM81_008950: carbohydrate ABC transporter permease [K17317]
- FFM81_012465: carbohydrate ABC transporter permease [K17317]
- FFM81_016760: sugar ABC transporter substrate-binding protein [K10439]
- FFM81_021845: sugar-binding protein [K10439]
- FFM81_022240: ABC transporter substrate-binding protein [K10439]
- FFM81_022355: substrate-binding domain-containing protein [K10439]
- FFM81_019465: sugar ABC transporter substrate-binding protein [K10439]
- FFM81_015985: substrate-binding domain-containing protein [K10439]
- FFM81_018520: ABC transporter substrate-binding protein [K10439]
- FFM81_002740: substrate-binding domain-containing protein [K10439]
- FFM81_005140: substrate-binding domain-containing protein [K10439]
- FFM81_009295: sugar ABC transporter substrate-binding protein [K10439]
- FFM81_023665: substrate-binding domain-containing protein [K10439]
- FFM81_028430: sugar ABC transporter substrate-binding protein [K10439]
- FFM81_029475: ABC transporter substrate-binding protein [K10439]
- FFM81_031210: substrate-binding domain-containing protein [K10439]
- FFM81_021835: ABC transporter permease [K10440]
- FFM81_022225: ABC transporter permease [K10440]
- FFM81_022230: ABC transporter permease [K10440]
- FFM81_022360: ABC transporter permease [K10440]
- FFM81_019455: ABC transporter permease [K10440]
- FFM81_015990: ABC transporter permease [K10440]
- FFM81_016770: ABC transporter permease [K10440]
- FFM81_018530: ABC transporter permease [K10440]
- FFM81_002735: ABC transporter permease [K10440]
- FFM81_005155: ABC transporter permease [K10440]
- FFM81_009300: ABC transporter permease [K10440]
- FFM81_023655: ABC transporter permease [K10440]
- FFM81_028440: ABC transporter permease [K10440]
- FFM81_028445: ABC transporter permease [K10440]
- FFM81_029485: ABC transporter permease [K10440]
- FFM81_029490: ABC transporter permease [K10440]
- FFM81_031200: ABC transporter permease [K10440]
- FFM81_021840: sugar ABC transporter ATP-binding protein [K10441; EC 7.5.2.7]
- FFM81_022235: sugar ABC transporter ATP-binding protein [K10441; EC 7.5.2.7]
- FFM81_022365: sugar ABC transporter ATP-binding protein [K10441; EC 7.5.2.7]
- FFM81_019460: sugar ABC transporter ATP-binding protein [K10441; EC 7.5.2.7]
- FFM81_016765: sugar ABC transporter ATP-binding protein [K10441; EC 7.5.2.7]
- FFM81_018525: sugar ABC transporter ATP-binding protein [K10441; EC 7.5.2.7]
- FFM81_002730: sugar ABC transporter ATP-binding protein [K10441; EC 7.5.2.7]
- FFM81_009290: sugar ABC transporter ATP-binding protein [K10441; EC 7.5.2.7]
- FFM81_023660: sugar ABC transporter ATP-binding protein [K10441; EC 7.5.2.7]
- FFM81_028435: sugar ABC transporter ATP-binding protein [K10441; EC 7.5.2.7]
- FFM81_029480: sugar ABC transporter ATP-binding protein [K10441; EC 7.5.2.7]
- FFM81_031205: sugar ABC transporter ATP-binding protein [K10441; EC 7.5.2.7]
- FFM81_015995: sugar ABC transporter ATP-binding protein [K10441; EC 7.5.2.7]
- FFM81_002480: arabinose ABC transporter substrate-binding protein [K10537]
- araH (FFM81_002490): L-arabinose ABC transporter permease AraH [K10538]
- araG (FFM81_002485): L-arabinose ABC transporter ATP-binding protein AraG [K10539; EC 7.5.2.12]
- FFM81_010935: ABC transporter substrate-binding protein [K23508]
- yjfF (FFM81_010920): sugar ABC transporter permease YjfF [K23509]
- FFM81_010925: ABC transporter permease [K23509]
- FFM81_010930: sugar ABC transporter ATP-binding protein [K10820; EC 7.5.2.9]
- FFM81_021975: sugar ABC transporter substrate-binding protein [K10543]
- xylF (FFM81_005295): D-xylose ABC transporter substrate-binding protein [K10543]
- FFM81_021985: sugar ABC transporter permease [K10544]
- FFM81_005290: sugar ABC transporter permease [K10544]
- FFM81_021980: sugar ABC transporter ATP-binding protein [K10545; EC 7.5.2.10]
- FFM81_005285: sugar ABC transporter ATP-binding protein [K10545; EC 7.5.2.10]
- FFM81_018670: sugar ABC transporter substrate-binding protein [K10552]
- FFM81_018665: ABC transporter permease [K10553]
- FFM81_018660: sugar ABC transporter ATP-binding protein [K10554]
- rhaS (FFM81_029150): rhamnose ABC transporter substrate-binding protein [K10559]
- FFM81_029140: ABC transporter permease [K10560]
- FFM81_029135: ABC transporter permease [K10561]
- FFM81_029145: sugar ABC transporter ATP-binding protein [K10562; EC 7.5.2.-]
- FFM81_000315: sugar ABC transporter substrate-binding protein [K17213]
- FFM81_024055: substrate-binding domain-containing protein [K17213]
- FFM81_000325: ABC transporter permease [K17214]
- FFM81_000320: sugar ABC transporter ATP-binding protein [K17215]
- FFM81_021295: extracellular solute-binding protein [K17237]
- FFM81_028790: extracellular solute-binding protein [K17237]
- FFM81_021300: sugar ABC transporter permease [K17238]
- FFM81_028795: sugar ABC transporter permease [K17238]
- FFM81_021305: carbohydrate ABC transporter permease [K17239]
- FFM81_028800: carbohydrate ABC transporter permease [K17239]
- FFM81_021310: ABC transporter ATP-binding protein [K17240]
- FFM81_028805: ABC transporter ATP-binding protein [K17240]
- FFM81_028455: carbohydrate ABC transporter substrate-binding protein [K17321]
- FFM81_028470: sugar ABC transporter permease [K17322]
- FFM81_028465: carbohydrate ABC transporter permease [K17323]
- FFM81_028480: ABC transporter ATP-binding protein [K17324]
- FFM81_028475: ABC transporter ATP-binding protein [K17325]
- FFM81_004235: extracellular solute-binding protein [K05813]
- FFM81_007405: extracellular solute-binding protein [K05813]
- ugpB (FFM81_023310): sn-glycerol-3-phosphate ABC transporter substrate-binding protein UgpB [K05813]
- FFM81_004240: sugar ABC transporter permease [K05814]
- FFM81_007410: ABC transporter permease subunit [K05814]
- ugpA (FFM81_023305): sn-glycerol-3-phosphate ABC transporter permease UgpA [K05814]
- FFM81_004245: ABC transporter permease subunit [K05815]
- FFM81_007415: ABC transporter permease subunit [K05815]
- ugpE (FFM81_023300): sn-glycerol-3-phosphate ABC transporter permease UgpE [K05815]
- FFM81_004250: sn-glycerol-3-phosphate import ATP-binding protein UgpC [K05816; EC 7.6.2.10]
- FFM81_007400: sn-glycerol-3-phosphate import ATP-binding protein UgpC [K05816; EC 7.6.2.10]
- FFM81_023295: sn-glycerol-3-phosphate import ATP-binding protein UgpC [K05816; EC 7.6.2.10]
- FFM81_018445: substrate-binding domain-containing protein [K02040]
- pstC (FFM81_018440): phosphate ABC transporter permease subunit PstC [K02037]
- pstA (FFM81_018435): phosphate ABC transporter permease PstA [K02038]
- FFM81_018430: phosphate ABC transporter ATP-binding protein [K02036; EC 7.3.2.1]
- phnD (FFM81_020290): phosphonate ABC transporter substrate-binding protein [K02044]
- phnE (FFM81_020295): phosphonate ABC transporter, permease protein PhnE [K02042]
- phnE (FFM81_020300): phosphonate ABC transporter, permease protein PhnE [K02042]
- phnC (FFM81_020285): phosphonate ABC transporter ATP-binding protein [K02041; EC 7.3.2.2]
- FFM81_025735: transporter substrate-binding domain-containing protein [K10018]
- FFM81_025965: transporter substrate-binding domain-containing protein [K10018]
- FFM81_030915: transporter substrate-binding domain-containing protein [K10018]
- FFM81_025725: ABC transporter permease subunit [K10019]
- FFM81_025975: ABC transporter permease [K10019]
- FFM81_030925: ABC transporter permease subunit [K10019]
- FFM81_025730: ABC transporter permease subunit [K10020]
- FFM81_025970: ABC transporter permease [K10020]
- FFM81_030920: ABC transporter permease subunit [K10020]
- FFM81_025740: amino acid ABC transporter ATP-binding protein [K10021; EC 7.4.2.1]
- FFM81_030930: ATP-binding cassette domain-containing protein [K10021; EC 7.4.2.1]
- FFM81_011525: amino acid ABC transporter substrate-binding protein [K09969]
- FFM81_011530: amino acid ABC transporter permease [K09970]
- FFM81_011535: amino acid ABC transporter permease [K09971]
- FFM81_011540: amino acid ABC transporter ATP-binding protein [K09972; EC 7.4.2.1]
- FFM81_000415: amino acid ABC transporter substrate-binding protein [K02424]
- FFM81_000410: amino acid ABC transporter permease [K10009]
- FFM81_000405: amino acid ABC transporter ATP-binding protein [K10010; EC 7.4.2.1]
- FFM81_005195: amino acid ABC transporter substrate-binding protein [K16957]
- FFM81_005200: amino acid ABC transporter permease [K16958]
- FFM81_005205: amino acid ABC transporter permease [K16959]
- FFM81_005190: amino acid ABC transporter ATP-binding protein [K16960; EC 7.4.2.1]
- FFM81_003750: ABC transporter substrate-binding protein [K01999]
- FFM81_004500: branched-chain amino acid ABC transporter substrate-binding protein [K01999]
- FFM81_005690: branched-chain amino acid ABC transporter substrate-binding protein [K01999]
- FFM81_009965: ABC transporter substrate-binding protein [K01999]
- FFM81_024650: ABC transporter substrate-binding protein [K01999]
- FFM81_029080: ABC transporter substrate-binding protein [K01999]
- FFM81_032275: ABC transporter substrate-binding protein [K01999]
- FFM81_003745: branched-chain amino acid ABC transporter permease [K01997]
- FFM81_004475: branched-chain amino acid ABC transporter permease [K01997]
- FFM81_013725: branched-chain amino acid ABC transporter permease [K01997]
- FFM81_024665: branched-chain amino acid ABC transporter permease [K01997]
- FFM81_029095: branched-chain amino acid ABC transporter permease [K01997]
- FFM81_032270: branched-chain amino acid ABC transporter permease [K01997]
- FFM81_003740: branched-chain amino acid ABC transporter permease [K01998]
- livM (FFM81_004480): high-affinity branched-chain amino acid ABC transporter permease LivM [K01998]
- FFM81_024670: branched-chain amino acid ABC transporter permease [K01998]
- FFM81_029100: branched-chain amino acid ABC transporter permease [K01998]
- FFM81_032265: branched-chain amino acid ABC transporter permease [K01998]
- FFM81_003735: ABC transporter ATP-binding protein [K01995]
- FFM81_004485: ABC transporter ATP-binding protein [K01995]
- FFM81_024655: ABC transporter ATP-binding protein [K01995]
- FFM81_029085: ABC transporter ATP-binding protein [K01995]
- FFM81_032260: ABC transporter ATP-binding protein [K01995]
- FFM81_003730: ABC transporter ATP-binding protein [K01996]
- FFM81_004490: ABC transporter ATP-binding protein [K01996]
- FFM81_024660: ABC transporter ATP-binding protein [K01996]
- FFM81_029090: ABC transporter ATP-binding protein [K01996]
- FFM81_032255: ATP-binding cassette domain-containing protein [K01996]
- FFM81_028660: MetQ/NlpA family lipoprotein [K02073]
- FFM81_028670: ABC transporter permease [K02072]
- FFM81_028665: methionine ABC transporter ATP-binding protein [K02071]
- urtA (FFM81_004520): urea ABC transporter substrate-binding protein [K11959]
- urtB (FFM81_004525): urea ABC transporter permease subunit UrtB [K11960]
- urtC (FFM81_004530): urea ABC transporter permease subunit UrtC [K11961]
- urtD (FFM81_004535): urea ABC transporter ATP-binding protein UrtD [K11962]
- urtE (FFM81_004545): urea ABC transporter ATP-binding subunit UrtE [K11963]
- FFM81_005675: peptide ABC transporter substrate-binding protein [K15580]
- FFM81_005670: ABC transporter permease subunit [K15581]
- FFM81_005665: ABC transporter permease subunit [K15582]
- FFM81_005660: ABC transporter ATP-binding protein [K15583]
- FFM81_005655: ATP-binding cassette domain-containing protein [K10823]
- FFM81_017270: ABC transporter substrate-binding protein [K12368]
- FFM81_017265: ABC transporter permease subunit [K12369]
- FFM81_017260: ABC transporter permease subunit [K12370]
- FFM81_017255: ABC transporter ATP-binding protein [K12371]
- FFM81_017250: ABC transporter ATP-binding protein [K12372]
- FFM81_020210: ABC transporter substrate-binding protein [K13893]
- FFM81_020205: microcin C ABC transporter permease YejB [K13894]
- FFM81_020200: ABC transporter permease [K13895]
- FFM81_020195: ABC transporter ATP-binding protein [K13896]
- FFM81_025140: iron-siderophore ABC transporter substrate-binding protein [K23227]
- fhuB (FFM81_025145): Fe(3+)-hydroxamate ABC transporter permease FhuB [K23228]
- FFM81_029115: ATP-binding cassette domain-containing protein [K10829; EC 7.2.2.16]
- FFM81_007570: zinc ABC transporter substrate-binding protein [K09815]
- znuB (FFM81_007580): zinc ABC transporter permease subunit ZnuB [K09816]
- FFM81_007575: metal ABC transporter ATP-binding protein [K09817; EC 7.2.2.20]
- FFM81_016370: biotin transporter BioY [K03523]
- FFM81_016365: energy-coupling factor transporter transmembrane protein EcfT [K16783]
- FFM81_016360: ABC transporter ATP-binding protein [K16784; EC 7.6.2.-]
- FFM81_017190: ABC transporter permease [K09690]
- FFM81_017185: ABC transporter ATP-binding protein [K09691; EC 7.5.2.14]
- FFM81_032075: ABC transporter permease [K09694]
- nodI (FFM81_032070): nodulation factor ABC transporter ATP-binding protein NodI [K09695]
- FFM81_013000: lipoprotein-releasing ABC transporter permease subunit [K09808]
- FFM81_012995: ABC transporter ATP-binding protein [K09810; EC 7.6.2.-]
- ccmD (FFM81_000930): heme exporter protein CcmD [K02196]
- FFM81_000935: heme ABC transporter permease [K02195]
- ccmB (FFM81_000940): heme exporter protein CcmB [K02194]
- ccmA (FFM81_000945): heme ABC exporter ATP-binding protein CcmA [K02193; EC 7.6.2.5]
- lptF (FFM81_013800): LPS export ABC transporter permease LptF [K07091]
- lptG (FFM81_013805): LPS export ABC transporter permease LptG [K11720]
- lptB (FFM81_019045): LPS export ABC transporter ATP-binding protein [K06861; EC 7.5.2.5]
- FFM81_001890: ABC transporter permease [K09811]
- ftsE (FFM81_001895): cell division ATP-binding protein FtsE [K09812]
- FFM81_020230: ABC transporter ATP-binding protein [K11085; EC 7.5.2.6]
- FFM81_030590: ABC transporter ATP-binding protein [K18889]
- FFM81_030585: ABC transporter ATP-binding protein [K18890]
- FFM81_028110: peptidase domain-containing ABC transporter [K11004]
- FFM81_014010: ABC transporter ATP-binding protein/permease [K24821]
- FFM81_005940: ABC transporter ATP-binding protein [K18893]
- FFM81_005950: ABC transporter ATP-binding protein [K18893]
- FFM81_020785: type I secretion system permease/ATPase [K12536]
- FFM81_018000: type I secretion system permease/ATPase [K12536]
- FFM81_004975: type I secretion system permease/ATPase [K12536]
- FFM81_028750: ATP-binding cassette domain-containing protein [K16012]
- cydD (FFM81_028755): thiol reductant ABC exporter subunit CydD [K16013]
- FFM81_018495: ABC transporter ATP-binding protein/permease [K02471]
- FFM81_000555: ABC transporter ATP-binding protein/permease [K02471]
